Organism: Aspergillus aculeatus ATCC 16872. Proteins placed by automatic annotation (unreviewed entries).

Sub-pathway: chorismate from D-erythrose 4-phosphate and phosphoenolpyruvate
Step 1 of 7: 3-deoxy-7-phosphoheptulonate synthase (EC 2.5.1.54). Genes: ASPACDRAFT_1852854 (A0A1L9X651)
  D-erythrose 4-phosphate + phosphoenolpyruvate + H2O = 7-phospho-2-dehydro-3-deoxy-D-arabino-heptonate + phosphate [RHEA:14717]
Step 6 of 7: 3-phosphoshikimate 1-carboxyvinyltransferase (EC 2.5.1.19); 3-dehydroquinate synthase (EC 4.2.3.4); 3-dehydroquinate dehydratase (EC 4.2.1.10); shikimate dehydrogenase (NADP(+)) (EC 1.1.1.25); shikimate kinase (EC 2.7.1.71). Genes: ASPACDRAFT_74288 (A0A1L9X8P8)
  3-phosphoshikimate + phosphoenolpyruvate = 5-O-(1-carboxyvinyl)-3-phosphoshikimate + phosphate [RHEA:21256]
  7-phospho-2-dehydro-3-deoxy-D-arabino-heptonate = 3-dehydroquinate + phosphate [RHEA:21968]
  3-dehydroquinate = 3-dehydroshikimate + H2O [RHEA:21096]
  shikimate + NADP(+) = 3-dehydroshikimate + NADPH + H(+) [RHEA:17737]
  shikimate + ATP = 3-phosphoshikimate + ADP + H(+) [RHEA:13121]
Step 7 of 7: chorismate synthase (EC 4.2.3.5). Genes: ASPACDRAFT_78481 (A0A1L9WWA4)
  5-O-(1-carboxyvinyl)-3-phosphoshikimate = chorismate + phosphate [RHEA:21020]

Not placed at a step:
Other members. Genes: ASPACDRAFT_1852938 (A0A1L9X6G8), ASPACDRAFT_39638 (A0A1L9X6S9)

Pathway: chorismate biosynthesis (metabolic intermediate biosynthesis) in Aspergillus aculeatus ATCC 16872.
